A KEGG organism pathway
Organism: Corynebacterium phocae (Prokaryotes > Bacteria > Actinomycetota > Corynebacterium)
Derived from the reference map by orthology, which does not show that the pathway is active here.

Reaction sequence 1:
1) Pyruvate + Thiamin diphosphate => 2-(alpha-Hydroxyethyl)thiamine diphosphate. Pyruvate + Thiamin diphosphate <=> 2-(alpha-Hydroxyethyl)thiamine diphosphate + CO2 (R00014, EC 1.2.4.1). Catalysed by pyruvate dehydrogenase E1 component: CPHO_03765.
2) 2-(alpha-Hydroxyethyl)thiamine diphosphate + Enzyme N6-(lipoyl)lysine <=> [Dihydrolipoyllysine-residue acetyltransferase] S-acetyldihydrolipoyllysine + Thiamin diphosphate (R03270, EC 1.2.4.1). Catalysed by pyruvate dehydrogenase E1 component: CPHO_03765.
3) [Dihydrolipoyllysine-residue acetyltransferase] S-acetyldihydrolipoyllysine <=> Acetyl-CoA + Enzyme N6-(dihydrolipoyl)lysine. Acetyl-CoA + Enzyme N6-(dihydrolipoyl)lysine <=> CoA + [Dihydrolipoyllysine-residue acetyltransferase] S-acetyldihydrolipoyllysine (R02569, EC 2.3.1.12). Catalysed by pyruvate dehydrogenase E2 component (dihydrolipoyllysine-residue acetyltransferase): CPHO_04045.
  Alternative to steps 1-3: Pyruvate => Acetyl-CoA. Pyruvate + CoA + NAD+ <=> Acetyl-CoA + CO2 + NADH + H+ (R00209, EC 1.2.1.104). Catalysed by pyruvate dehydrogenase E1 component: CPHO_03765; dihydrolipoyl dehydrogenase: CPHO_01305; pyruvate dehydrogenase E2 component (dihydrolipoyllysine-residue acetyltransferase): CPHO_04045.
4) Enzyme N6-(dihydrolipoyl)lysine <=> Enzyme N6-(lipoyl)lysine. Enzyme N6-(dihydrolipoyl)lysine + NAD+ <=> Enzyme N6-(lipoyl)lysine + NADH + H+ (R07618, EC 1.8.1.4). Catalysed by dihydrolipoyl dehydrogenase: CPHO_01305.

Reaction sequence 2:
1) Acetyl-CoA <=> Acetyl phosphate. Acetyl-CoA + Orthophosphate <=> CoA + Acetyl phosphate (R00230, EC 2.3.1.8). Catalysed by phosphate acetyltransferase: CPHO_10915.
2) Acetyl phosphate <=> Acetate. ATP + Acetate <=> ADP + Acetyl phosphate (R00315, EC 2.7.2.1). Catalysed by acetate kinase: CPHO_10910.

Reaction sequence 3:
1) Phosphoenolpyruvate + CO2 => Oxaloacetate. Orthophosphate + Oxaloacetate <=> H2O + Phosphoenolpyruvate + CO2 (R00345, EC 4.1.1.31). Catalysed by phosphoenolpyruvate carboxylase: CPHO_09935.
2) Oxaloacetate <=> (S)-Malate. (S)-Malate + NAD+ <=> Oxaloacetate + NADH + H+ (R00342, EC 1.1.1.37). Catalysed by malate dehydrogenase: CPHO_03200.

Further reactions:
  Phosphoenolpyruvate => Pyruvate. ATP + Pyruvate <=> ADP + Phosphoenolpyruvate (R00200, EC 2.7.1.40). Catalysed by pyruvate kinase: CPHO_04530.
  Acetyl phosphate => Acetate. Acetyl phosphate + H2O <=> Acetate + Orthophosphate (R00317, EC 3.6.1.7). Catalysed by acylphosphatase: CPHO_04595.
  Acetate <=> Acetyl adenylate. ATP + Acetate <=> Diphosphate + Acetyl adenylate (R00316, EC 6.2.1.1). Catalysed by acetyl-CoA synthetase: CPHO_06835.
  Acetyl adenylate <=> Acetyl-CoA. Acetyl adenylate + CoA <=> AMP + Acetyl-CoA (R00236, EC 6.2.1.1). Catalysed by acetyl-CoA synthetase: CPHO_06835.
  Acetyl-CoA => Acetoacetyl-CoA. 2 Acetyl-CoA <=> CoA + Acetoacetyl-CoA (R00238, EC 2.3.1.9). Catalysed by acetyl-CoA C-acetyltransferase: CPHO_06850.
  Pyruvate => Oxaloacetate. ATP + Pyruvate + HCO3- <=> ADP + Orthophosphate + Oxaloacetate (R00344, EC 6.4.1.1). Catalysed by pyruvate carboxylase: CPHO_09800.
  Pyruvate => Acetate. Pyruvate + Ubiquinone + H2O <=> Acetate + Ubiquinol + CO2 (R03145, EC 1.2.5.1). Catalysed by pyruvate dehydrogenase (quinone): CPHO_02315.
  Acetate <=> Acetyl-CoA. Succinyl-CoA + Acetate <=> Acetyl-CoA + Succinate (R10343, EC 2.8.3.18). Catalysed by succinyl-CoA:acetate CoA-transferase: CPHO_02535.
  Acetyl-CoA => Malonyl-CoA. ATP + Acetyl-CoA + HCO3- <=> ADP + Orthophosphate + Malonyl-CoA (R00742, EC 6.4.1.2). Catalysed by acetyl-CoA/propionyl-CoA/long-chain acyl-CoA carboxylase, biotin carboxylase, biotin carboxyl carrier protein: CPHO_09795.
  Acetyl-CoA => alpha-Isopropylmalate. alpha-Isopropylmalate + CoA <=> Acetyl-CoA + 3-Methyl-2-oxobutanoic acid + H2O (R01213, EC 2.3.3.13). Catalysed by 2-isopropylmalate synthase: CPHO_01015.
  (R)-Lactate => Pyruvate. (R)-Lactate + Acceptor <=> Pyruvate + Reduced acceptor (R00297, EC 1.1.99.6). Catalysed by D-lactate dehydrogenase: CPHO_06170.
  Phosphoenolpyruvate => Pyruvate. Nucleoside triphosphate + Pyruvate <=> NDP + Phosphoenolpyruvate (R02320, EC 2.7.1.40). Catalysed by pyruvate kinase: CPHO_04530.
  Oxaloacetate <=> Phosphoenolpyruvate. GTP + Oxaloacetate <=> GDP + Phosphoenolpyruvate + CO2 (R00431, EC 4.1.1.32). Catalysed by phosphoenolpyruvate carboxykinase (GTP): CPHO_11365.
  Oxaloacetate <=> Phosphoenolpyruvate. ITP + Oxaloacetate <=> IDP + Phosphoenolpyruvate + CO2 (R00726, EC 4.1.1.32). Catalysed by phosphoenolpyruvate carboxykinase (GTP): CPHO_11365.
  (S)-Malate <=> Fumarate. (S)-Malate <=> Fumarate + H2O (R01082, EC 4.2.1.2). Catalysed by fumarate hydratase, class II: aspA (CPHO_08055).
  (S)-Malate <=> Oxaloacetate. (S)-Malate + FAD <=> Oxaloacetate + FADH2 (R01257, EC 1.1.5.4). Catalysed by malate dehydrogenase (quinone): CPHO_04865.
  (S)-Lactate <=> Pyruvate. (S)-Lactate + NAD+ <=> Pyruvate + NADH + H+ (R00703, EC 1.1.1.27). Catalysed by L-lactate dehydrogenase: ldh (CPHO_10905).
  Acetaldehyde <=> Acetate. Acetaldehyde + NADP+ + H2O <=> Acetate + NADPH + H+ (R00711, EC 1.2.1.-). Catalysed by aldehyde dehydrogenase: CPHO_11070.
  Ethanol <=> Acetaldehyde. Ethanol + NAD+ <=> Acetaldehyde + NADH + H+ (R00754, EC 1.1.1.1). Catalysed by alcohol dehydrogenase, propanol-preferring: CPHO_08205.
  (R)-S-Lactoylglutathione => (R)-Lactate. (R)-S-Lactoylglutathione + H2O <=> Glutathione + (R)-Lactate (R01736, EC 3.1.2.6). Catalysed by hydroxyacylglutathione hydrolase: CPHO_05510.

Compounds on the reference map, across all species:
Pyruvate; Acetyl-CoA; Acetate; Oxaloacetate; Succinate; Formate; Thiamin diphosphate; Phosphoenolpyruvate; Malonyl-CoA; Acetaldehyde; Fumarate; (S)-Malate; (S)-Lactate; Acetyl phosphate; (R)-Lactate; Acetoacetyl-CoA; (S)-Lactaldehyde; Ethanol; Methylglyoxal; (R)-Lactaldehyde; (R)-2-Hydroxybutane-1,2,4-tricarboxylate; (R)-2-Ethylmalate; alpha-Isopropylmalate; Acetylenedicarboxylate; (R)-S-Lactoylglutathione; 2-Hydroxyethylenedicarboxylate; 2-(alpha-Hydroxyethyl)thiamine diphosphate; Acetyl adenylate; 2-Propylmalate; Enzyme N6-(lipoyl)lysine; Enzyme N6-(dihydrolipoyl)lysine; [Dihydrolipoyllysine-residue acetyltransferase] S-acetyldihydrolipoyllysine

The pathway described above: Pyruvate metabolism - Corynebacterium phocae
KEGG pathway cpho00620
Class: Metabolism > Carbohydrate metabolism

Modules complete in this genome:
  Phosphate acetyltransferase-acetate kinase pathway, acetyl-CoA => acetate (M00579)
  CAM (Crassulacean acid metabolism), dark (M00168)
  Pyruvate oxidation, pyruvate => acetyl-CoA (M00307)

Related pathways:
  Glycolysis / Gluconeogenesis; Citrate cycle (TCA cycle); Fatty acid biosynthesis; Alanine, aspartate and glutamate metabolism; Glycine, serine and threonine metabolism; Valine, leucine and isoleucine biosynthesis; Lysine biosynthesis; Glyoxylate and dicarboxylate metabolism; Propanoate metabolism; Butanoate metabolism; Nicotinate and nicotinamide metabolism
